# RNA biosynthesis > transcriptional regulation > bZIP  transcription factor superfamily

Organism: Manihot esculenta
Source: MapMan bin assignment (MapMan store resource 540)

RNA biosynthesis > transcriptional regulation > bZIP  transcription factor superfamily > transcription factor (bZIP) (70):
- LOC110609022 (bZIP transcription factor 11)
- LOC110631318 (basic leucine zipper 43)
- LOC110613545 (basic leucine zipper 19)
- LOC110614882 (ABSCISIC ACID-INSENSITIVE 5-like protein 5)
- manes.s095200
- LOC110607173 (bZIP transcription factor 23)
- LOC110611920 (basic leucine zipper 9)
- LOC110608470 (protein FD)
- LOC110609760 (G-box-binding factor 4)
- LOC110615534 (common plant regulatory factor 1)
- LOC110612512 (ABSCISIC ACID-INSENSITIVE 5-like protein 1)
- LOC110614487 (bZIP transcription factor 29)
- LOC110609504 (transcription factor VIP1)
- LOC110606524 (ABSCISIC ACID-INSENSITIVE 5-like protein 3)
- LOC110629578 (basic leucine zipper 4)
- LOC110616281 (bZIP transcription factor 53)
- manes.s074600
- LOC110608750 (basic leucine zipper 43)
- LOC110613291 (bZIP transcription factor 53)
- LOC110601836 (bZIP transcription factor 16)
- manes.s095900
- LOC110616812 (bZIP transcription factor 11)
- manes.07g020800
- LOC110628108 (basic leucine zipper 43)
- LOC110601281 (basic leucine zipper 61)
- LOC110626818 (probable transcription factor PosF21)
- LOC110611575 (basic leucine zipper 34)
- LOC110621946 (light-inducible protein CPRF2)
- LOC110609867 (basic leucine zipper 34)
- LOC110626772 (bZIP transcription factor 29)
- LOC110627947 (basic leucine zipper 61)
- LOC110615875 (light-inducible protein CPRF2)
- LOC110602891 (basic leucine zipper 9)
- LOC110613852 (bZIP transcription factor 11)
- LOC110606860 (basic leucine zipper 4)
- manes.09g057400
- LOC110624590 (transcription factor RF2b)
- LOC110621747 (protein ABSCISIC ACID-INSENSITIVE 5)
- LOC110618122 (basic leucine zipper 43)
- LOC110603888 (transcription factor HY5)
- LOC110601746 (bZIP transcription factor 16)
- LOC110605906 (bZIP transcription factor 60)
- LOC110623725 (protein ABSCISIC ACID-INSENSITIVE 5)
- LOC110606688 (G-box-binding factor 4)
- LOC110613278 (bZIP transcription factor 12)
- LOC110627055 (bZIP transcription factor 11)
- manes.05g202100
- LOC110606481 (ABSCISIC ACID-INSENSITIVE 5-like protein 2)
- LOC110624791 (bZIP transcription factor TRAB1)
- LOC110614813 (common plant regulatory factor 1)
- manes.18g136300
- LOC110627150 (ABSCISIC ACID-INSENSITIVE 5-like protein 1)
- LOC110619645 (uncharacterized protein At4g06598)
- LOC110626930 (basic leucine zipper 23)
- LOC110629942 (basic leucine zipper 61)
- LOC110627574 (protein FD)
- LOC110624932 (uncharacterized protein At4g06598)
- LOC110628821 (basic leucine zipper 4)
- manes.05g183200
- manes.18g090600
- LOC110617358 (basic leucine zipper 1)
- LOC110611382 (light-inducible protein CPRF2)
- LOC110630017 (G-box-binding factor 1)
- LOC110622698 (bZIP transcription factor 17)
- manes.05g144400
- LOC110621075 (bZIP transcription factor 17)
- LOC110613400 (bZIP transcription factor 29)
- LOC110621025 (light-inducible protein CPRF2)
- LOC110613607 (probable transcription factor PosF21)
- LOC110605798 (bZIP transcription factor 60)

RNA biosynthesis > transcriptional regulation > bZIP  transcription factor superfamily > transcription factor (DOG) (4):
LOC110604454, LOC110610284, LOC110620585, manes.17g057000

RNA biosynthesis > transcriptional regulation > bZIP  transcription factor superfamily > transcription factor (HY5) (2):
- LOC110628530 (transcription factor HY5-like)
- LOC110603888 (transcription factor HY5)

RNA biosynthesis > transcriptional regulation > bZIP  transcription factor superfamily > TGA transcription factor activity (14):
- LOC110606621 (transcription factor TGA3)
- LOC110613172 (transcription factor TGA6)
- LOC110618062 (transcription factor TGA2.3)
- LOC110620207 (BTB/POZ domain and ankyrin repeat-containing protein NOOT2)
- LOC110620640 (bZIP transcription factor TGA10)
- LOC110622137 (BTB/POZ domain and ankyrin repeat-containing protein NOOT2)
- LOC110622491 (bZIP transcription factor TGA10)
- LOC110622633 (transcription factor TGA2.3)
- LOC110625926 (transcription factor TGA6)
- LOC110626841 (transcription factor TGA9)
- LOC110628820 (transcription factor TGA1)
- LOC110629072 (transcription factor TGA1)
- LOC110631121 (transcription factor TGA2.3)
- manes.04g004100

Identifier: 15.5.4
Parent bin: RNA biosynthesis > transcriptional regulation
Child terms with annotated genes: RNA biosynthesis > transcriptional regulation > bZIP  transcription factor superfamily > transcription factor (bZIP) (70); RNA biosynthesis > transcriptional regulation > bZIP  transcription factor superfamily > transcription factor (DOG) (4); RNA biosynthesis > transcriptional regulation > bZIP  transcription factor superfamily > transcription factor (HY5) (2); RNA biosynthesis > transcriptional regulation > bZIP  transcription factor superfamily > TGA transcription factor activity (14)
